Organism: Mesorhizobium prunaredense. Proteins placed by automatic annotation (unreviewed entries).

Member: anhydro-N-acetylmuramic acid kinase (EC 2.7.1.170). Genes: anmK (BQ8794_50586, A0A1R3VF84)
  1,6-anhydro-N-acetyl-beta-muramate + ATP + H2O = N-acetyl-D-muramate 6-phosphate + ADP + H(+) [RHEA:24952]
Member: N-acetylmuramic acid 6-phosphate etherase (EC 4.2.1.126). Genes: yfeU (BQ8794_50584, A0A1R3VF31)
  N-acetyl-D-muramate 6-phosphate + H2O = N-acetyl-D-glucosamine 6-phosphate + (R)-lactate [RHEA:26410]

Pathway: 1,6-anhydro-N-acetylmuramate degradation (amino-sugar metabolism) in Mesorhizobium prunaredense.
